Selenocysteinyl-tRNA(Sec) biosynthesis in Rhizobacter gummiphilus

Class: Aminoacyl-tRNA biosynthesis. Proteins placed by automatic annotation (unreviewed entries).

Sub-pathway: L-seryl-tRNA(Sec) from L-serine and tRNA(Sec)
Step 1 of 1: serine--tRNA ligase (EC 6.1.1.11). Genes: serS (A4W93_22990, A0A1W6LE86)
  tRNA(Ser) + L-serine + ATP = L-seryl-tRNA(Ser) + AMP + diphosphate + H(+) [RHEA:12292]
  tRNA(Sec) + L-serine + ATP = L-seryl-tRNA(Sec) + AMP + diphosphate + H(+) [RHEA:42580]
